Pathway: Amino sugar and nucleotide sugar metabolism - Achromobacter mucicolens
KEGG pathway amui00520
Organism: Achromobacter mucicolens (Prokaryotes > Bacteria > Betaproteobacteria > Achromobacter)
Projected from a reference pathway through KEGG orthologs, so not all of it need apply to this organism.
Only part of this genome's gene assignments is listed here.
Class: Metabolism > Glycan biosynthesis and metabolism

[UDP-MurNAc biosynthesis, Fru-6P => UDP-MurNAc (module M00995, complete in this genome)]
Step 1: D-Fructose 6-phosphate => D-Glucosamine 6-phosphate. L-Glutamine + D-Fructose 6-phosphate <=> L-Glutamate + D-Glucosamine 6-phosphate (R00768, EC 2.6.1.16). Catalysed by glutamine---fructose-6-phosphate transaminase (isomerizing): glmS (PE062_24970).
Step 2: D-Glucosamine 6-phosphate <=> alpha-D-Glucosamine 1-phosphate. alpha-D-Glucosamine 1-phosphate <=> D-Glucosamine 6-phosphate (R02060, EC 5.4.2.10). Catalysed by phosphoglucosamine mutase: glmM (PE062_16575).
Step 3: alpha-D-Glucosamine 1-phosphate => N-Acetyl-alpha-D-glucosamine 1-phosphate. Acetyl-CoA + alpha-D-Glucosamine 1-phosphate <=> CoA + N-Acetyl-alpha-D-glucosamine 1-phosphate (R05332, EC 2.3.1.157). Catalysed by bifunctional UDP-N-acetylglucosamine pyrophosphorylase / glucosamine-1-phosphate N-acetyltransferase: glmU (PE062_24945).
Step 4: N-Acetyl-alpha-D-glucosamine 1-phosphate => UDP-N-acetyl-alpha-D-glucosamine. UTP + N-Acetyl-alpha-D-glucosamine 1-phosphate <=> Diphosphate + UDP-N-acetyl-alpha-D-glucosamine (R00416, EC 2.7.7.23). Catalysed by bifunctional UDP-N-acetylglucosamine pyrophosphorylase / glucosamine-1-phosphate N-acetyltransferase: glmU.
Step 5: UDP-N-acetyl-alpha-D-glucosamine => UDP-N-acetyl-3-(1-carboxyvinyl)-D-glucosamine. Phosphoenolpyruvate + UDP-N-acetyl-alpha-D-glucosamine <=> UDP-N-acetyl-3-(1-carboxyvinyl)-D-glucosamine + Orthophosphate (R00660, EC 2.5.1.7). Catalysed by UDP-N-acetylglucosamine 1-carboxyvinyltransferase: PE062_11890, murA (PE062_24760).
Step 6: UDP-N-acetyl-3-(1-carboxyvinyl)-D-glucosamine => UDP-N-acetylmuramate. UDP-N-acetylmuramate + NAD+ <=> UDP-N-acetyl-3-(1-carboxyvinyl)-D-glucosamine + NADH + H+ (R03191, EC 1.3.1.98). Catalysed by UDP-N-acetylmuramate dehydrogenase: murB (PE062_01660). Alternatively: UDP-N-acetylmuramate + NADP+ <=> UDP-N-acetyl-3-(1-carboxyvinyl)-D-glucosamine + NADPH + H+ (R03192, EC 1.3.1.98). Catalysed by UDP-N-acetylmuramate dehydrogenase: murB.

[GDP-Man biosynthesis, Fru-6P => GDP-Man (module M01000, complete in this genome)]
Step 1: D-Fructose 6-phosphate <=> D-Mannose 6-phosphate. D-Mannose 6-phosphate <=> D-Fructose 6-phosphate (R00772, EC 5.3.1.8). Catalysed by mannose-1-phosphate guanylyltransferase / mannose-6-phosphate isomerase: PE062_14455.
Step 2: D-Mannose 6-phosphate <=> D-Mannose 1-phosphate (R01818, EC 5.4.2.8). Catalysed by phosphomannomutase / phosphoglucomutase: PE062_14425.
Step 3: D-Mannose 1-phosphate <=> GDP-mannose. GTP + D-Mannose 1-phosphate <=> Diphosphate + GDP-mannose (R00885, EC 2.7.7.13). Catalysed by mannose-1-phosphate guanylyltransferase / mannose-6-phosphate isomerase: PE062_14455.

[UDP-Glc biosynthesis, Glc => UDP-Glc (module M00549, partly present)]
Step 1: alpha-D-Glucose => alpha-D-Glucose 6-phosphate. Reaction R01786 or R02189.
Step 2: alpha-D-Glucose 6-phosphate <=> D-Glucose 1-phosphate. D-Glucose 1-phosphate <=> alpha-D-Glucose 6-phosphate (R00959, EC 5.4.2.2). Catalysed by phosphomannomutase / phosphoglucomutase: PE062_14425.
Step 3: D-Glucose 1-phosphate <=> UDP-glucose. UTP + D-Glucose 1-phosphate <=> Diphosphate + UDP-glucose (R00289, EC 2.7.7.9). Catalysed by UTP--glucose-1-phosphate uridylyltransferase: galU (PE062_00375), galU (PE062_01525), galU (PE062_15205).

[Further reactions]
  UDP-alpha-D-galactose <=> UDP-alpha-D-galactofuranose (R00505, EC 5.4.99.9). Catalysed by UDP-galactopyranose mutase: glf (PE062_00355).
  UDP-N-acetyl-alpha-D-glucosamine <=> UDP-N-acetyl-D-galactosamine (R00418, EC 5.1.3.7). Catalysed by UDP-N-acetylglucosamine/UDP-N-acetyl-alpha-D-glucosaminouronate 4-epimerase: PE062_19800.
  UDP-N-acetyl-alpha-D-glucosamine <=> UDP-N-acetyl-D-mannosamine (R00420, EC 5.1.3.14). Catalysed by UDP-N-acetylglucosamine 2-epimerase (non-hydrolysing): wecB (PE062_03720).
  Chitobiose => N-Acetyl-D-glucosamine. Chitobiose + H2O <=> 2 N-Acetyl-D-glucosamine (R00022, EC 3.2.1.52). Catalysed by beta-N-acetylhexosaminidase: nagZ (PE062_13970).
  alpha-D-Glucose 6-phosphate <=> beta-D-Fructose 6-phosphate (R02740, EC 5.3.1.9). Catalysed by glucose-6-phosphate isomerase: pgi (PE062_14420), pgi (PE062_19765).
  alpha-D-Glucose 6-phosphate <=> D-Fructose 6-phosphate (R13199, EC 5.3.1.9). Catalysed by glucose-6-phosphate isomerase: pgi.
  D-Glucose 1-phosphate <=> CDP-glucose. CTP + D-Glucose 1-phosphate <=> Diphosphate + CDP-glucose (R00956, EC 2.7.7.33). Catalysed by glucose-1-phosphate cytidylyltransferase: rfbF (PE062_07335).
  D-Glucose 1-phosphate => dTDP-glucose. dTTP + D-Glucose 1-phosphate <=> Diphosphate + dTDP-glucose (R02328, EC 2.7.7.24). Catalysed by glucose-1-phosphate thymidylyltransferase: rfbA (PE062_23005).
  UDP-L-arabinose <=> UDP-L-arabinofuranose (R09009, EC 5.4.99.9). Catalysed by UDP-galactopyranose mutase: glf.
  D-Mannose => D-Mannose 6-phosphate. Protein N(pi)-phospho-L-histidine + D-Mannose <=> Protein histidine + D-Mannose 6-phosphate (R02630, EC 2.7.1.191). Catalysed by mannose PTS system EIIA component: PE062_05900.

[Modules complete in this genome]
  UDP-GlcNAc biosynthesis, prokaryotes, Fru-6P => UDP-GlcNAc (M00909)
  UDP-MurNAc biosynthesis, Fru-6P => UDP-MurNAc (M00995)
  UDP-Galf biosynthesis, UDP-Glc => UDP-Galf (M01004)
  GDP-Man biosynthesis, Fru-6P => GDP-Man (M01000)
